# Lysine biosynthesis - Erwinia pyri
KEGG pathway epi00300
Organism: Erwinia pyri (Prokaryotes > Bacteria > Enterobacteria > Erwinia)
Genes are placed on KEGG's reference pathway by orthology. The organism may not use every step.
Class: Metabolism > Amino acid metabolism

Lysine biosynthesis, succinyl-DAP pathway, aspartate => lysine (module M00016, complete in this genome)
1. L-Aspartate => 4-Phospho-L-aspartate. ATP + L-Aspartate <=> ADP + 4-Phospho-L-aspartate (R00480, EC 2.7.2.4). Catalysed by aspartate kinase: lysC (Q3V30_19700); bifunctional aspartokinase / homoserine dehydrogenase 1: thrA (Q3V30_18030); bifunctional aspartokinase / homoserine dehydrogenase 2: Q3V30_20540.
2. 4-Phospho-L-aspartate => L-Aspartate 4-semialdehyde. L-Aspartate 4-semialdehyde + Orthophosphate + NADP+ <=> 4-Phospho-L-aspartate + NADPH + H+ (R02291, EC 1.2.1.11). Catalysed by aspartate-semialdehyde dehydrogenase: asd (Q3V30_01605).
3. L-Aspartate 4-semialdehyde => (2S,4S)-4-Hydroxy-2,3,4,5-tetrahydrodipicolinate. L-Aspartate 4-semialdehyde + Pyruvate <=> (2S,4S)-4-Hydroxy-2,3,4,5-tetrahydrodipicolinate + H2O (R10147, EC 4.3.3.7). Catalysed by 4-hydroxy-tetrahydrodipicolinate synthase: dapA (Q3V30_05870), Q3V30_16695, Q3V30_17520.
4. (2S,4S)-4-Hydroxy-2,3,4,5-tetrahydrodipicolinate => 2,3,4,5-Tetrahydrodipicolinate. 2,3,4,5-Tetrahydrodipicolinate + NAD+ + H2O <=> (2S,4S)-4-Hydroxy-2,3,4,5-tetrahydrodipicolinate + NADH + H+ (R04198, EC 1.17.1.8). Catalysed by 4-hydroxy-tetrahydrodipicolinate reductase: dapB (Q3V30_17935). Alternatively: 2,3,4,5-Tetrahydrodipicolinate + NADP+ + H2O <=> (2S,4S)-4-Hydroxy-2,3,4,5-tetrahydrodipicolinate + NADPH + H+ (R04199, EC 1.17.1.8). Catalysed by 4-hydroxy-tetrahydrodipicolinate reductase: dapB.
5. 2,3,4,5-Tetrahydrodipicolinate => N-Succinyl-2-L-amino-6-oxoheptanedioate. Succinyl-CoA + 2,3,4,5-Tetrahydrodipicolinate + H2O <=> CoA + N-Succinyl-2-L-amino-6-oxoheptanedioate (R04365, EC 2.3.1.117). Catalysed by 2,3,4,5-tetrahydropyridine-2,6-dicarboxylate N-succinyltransferase: dapD (Q3V30_17310).
6. N-Succinyl-2-L-amino-6-oxoheptanedioate <=> N-Succinyl-LL-2,6-diaminoheptanedioate. N-Succinyl-LL-2,6-diaminoheptanedioate + 2-Oxoglutarate <=> N-Succinyl-2-L-amino-6-oxoheptanedioate + L-Glutamate (R04475, EC 2.6.1.17). Catalysed by acetylornithine/N-succinyldiaminopimelate aminotransferase: Q3V30_01855.
7. N-Succinyl-LL-2,6-diaminoheptanedioate => LL-2,6-Diaminoheptanedioate. N-Succinyl-LL-2,6-diaminoheptanedioate + H2O <=> Succinate + LL-2,6-Diaminoheptanedioate (R02734, EC 3.5.1.18). Catalysed by succinyl-diaminopimelate desuccinylase: dapE (Q3V30_05900), Q3V30_19455.
8. LL-2,6-Diaminoheptanedioate <=> meso-2,6-Diaminoheptanedioate (R02735, EC 5.1.1.7). Catalysed by diaminopimelate epimerase: dapF (Q3V30_20225).
9. meso-2,6-Diaminoheptanedioate => L-Lysine. meso-2,6-Diaminoheptanedioate <=> L-Lysine + CO2 (R00451, EC 4.1.1.20). Catalysed by diaminopimelate decarboxylase: lysA (Q3V30_04325).

Further reactions
meso-2,6-Diaminoheptanedioate => UDP-N-acetylmuramoyl-L-alanyl-gamma-D-glutamyl-meso-2,6-diaminopimelate. ATP + UDP-N-acetylmuramoyl-L-alanyl-D-glutamate + meso-2,6-Diaminoheptanedioate <=> ADP + Orthophosphate + UDP-N-acetylmuramoyl-L-alanyl-gamma-D-glutamyl-meso-2,6-diaminopimelate (R02788, EC 6.3.2.13). Catalysed by UDP-N-acetylmuramoyl-L-alanyl-D-glutamate--2,6-diaminopimelate ligase: murE (Q3V30_17770).
UDP-N-acetylmuramoyl-L-alanyl-gamma-D-glutamyl-meso-2,6-diaminopimelate => UDP-N-acetylmuramoyl-L-alanyl-D-glutamyl-6-carboxy-L-lysyl-D-alanyl-D-alanine. ATP + UDP-N-acetylmuramoyl-L-alanyl-gamma-D-glutamyl-meso-2,6-diaminopimelate + D-Alanyl-D-alanine <=> ADP + Orthophosphate + UDP-N-acetylmuramoyl-L-alanyl-D-glutamyl-6-carboxy-L-lysyl-D-alanyl-D-alanine (R04617, EC 6.3.2.10). Catalysed by UDP-N-acetylmuramoyl-tripeptide--D-alanyl-D-alanine ligase: murF (Q3V30_17765).
L-Homoserine <=> L-Aspartate 4-semialdehyde. L-Homoserine + NAD+ <=> L-Aspartate 4-semialdehyde + NADH + H+ (R01773, EC 1.1.1.3). Catalysed by bifunctional aspartokinase / homoserine dehydrogenase 1: thrA; bifunctional aspartokinase / homoserine dehydrogenase 2: Q3V30_20540.
L-Homoserine <=> L-Aspartate 4-semialdehyde. L-Homoserine + NADP+ <=> L-Aspartate 4-semialdehyde + NADPH + H+ (R01775, EC 1.1.1.3). Catalysed by bifunctional aspartokinase / homoserine dehydrogenase 1: thrA; bifunctional aspartokinase / homoserine dehydrogenase 2: Q3V30_20540.

Modules complete in this genome
Lysine biosynthesis, succinyl-DAP pathway, aspartate => lysine (M00016)
